S-adenosyl-L-methionine biosynthesis in Marinilabilia salmonicolor

Class: Amino-acid biosynthesis. Proteins placed by automatic annotation (unreviewed entries).

Sub-pathway: S-adenosyl-L-methionine from L-methionine
Step 1 of 1: methionine adenosyltransferase (EC 2.5.1.6). Genes: metK (DFO77_105101, A0A368VA49)
  L-methionine + ATP + H2O = S-adenosyl-L-methionine + phosphate + diphosphate [RHEA:21080]
